L-proline biosynthesis in Croceicoccus marinus

Class: Amino-acid biosynthesis. Proteins placed by automatic annotation (unreviewed entries).

Sub-pathway: L-glutamate 5-semialdehyde from L-glutamate
Step 1 of 2: glutamate 5-kinase (EC 2.7.2.11). Genes: proB (A9D14_08850, A0A1Z1FF78)
  L-glutamate + ATP = L-glutamyl 5-phosphate + ADP [RHEA:14877]
Step 2 of 2: glutamate-5-semialdehyde dehydrogenase (EC 1.2.1.41). Genes: proA (A9D14_13690, A0A1Z1FDX5)
  L-glutamate 5-semialdehyde + phosphate + NADP(+) = L-glutamyl 5-phosphate + NADPH + H(+) [RHEA:19541]

Sub-pathway: L-proline from L-glutamate 5-semialdehyde
Step 1 of 1: pyrroline-5-carboxylate reductase (EC 1.5.1.2). Genes: proC (A9D14_04680, A0A1Z1FA41)
  L-proline + NAD(+) = (S)-1-pyrroline-5-carboxylate + NADH + 2 H(+) [RHEA:14105]
  L-proline + NADP(+) = (S)-1-pyrroline-5-carboxylate + NADPH + 2 H(+) [RHEA:14109]
